Acarbose and validamycin biosynthesis - Klebsiella electrica
KEGG pathway ree00525
Organism: Klebsiella electrica (Prokaryotes > Bacteria > Enterobacteria > Klebsiella)
Derived from the reference map by orthology, which does not show that the pathway is active here.
Class: Metabolism > Biosynthesis of other secondary metabolites

[Reactions]
  D-Glucose 1-phosphate => dTDP-glucose. dTTP + D-Glucose 1-phosphate <=> Diphosphate + dTDP-glucose (R02328, EC 2.7.7.24). Catalysed by glucose-1-phosphate thymidylyltransferase: rmlA2 (electrica_01672).
  dTDP-glucose => dTDP-4-oxo-6-deoxy-D-glucose. dTDP-glucose <=> dTDP-4-oxo-6-deoxy-D-glucose + H2O (R06513, EC 4.2.1.46). Catalysed by dTDP-glucose 4,6-dehydratase: rffG (electrica_01669).

[Compounds on the reference map, across all species]
D-Glucose 1-phosphate; dTDP-glucose; dTDP-4-amino-4,6-dideoxy-D-glucose; Acarbose; dTDP-4-oxo-6-deoxy-D-glucose; Validamycin A; 2-epi-5-epi-Valiolone; 2-epi-5-epi-Valiolone 7-phosphate; 5-epi-Valiolone 7-phosphate; 5-epi-Valiolone; 2-Keto-5-epi-valiolone; Valienone; Valienone 7-phosphate; Salbostatin; Cetoniacytone A; Validoxylamine A; alpha-D-Sedoheptulopyranose 7-phosphate; Acarbose 7IV-phosphate; 5-epi-Valiolol 7-phosphate; 1-epi-Valienol 7-phosphate; 1,7-Diphospho-1-epi-valienol; NDP-1-epi-valienol 7-phosphate; dTDP-acarviose-7-phosphate; 1-epi-Valienol 1-phosphate; NDP-1-epi-valienol; Salbostatin 6'-phosphate; Validamine 7-phosphate; Validone 7-phosphate; Validoxylamine A 7'-phosphate; 2-Amino-5-epi-valiolone; 2-Aminovalienone; Cetoniacytone B; Validamycin B; Valienol 1-phosphate; GDP-valienol; Valienol 7-phosphate

[Related pathways]
  Pentose phosphate pathway; Amino sugar and nucleotide sugar metabolism
